# Protein modification > phosphorylation > TKL protein kinase superfamily > protein kinase (LRR-II)

Organism: Solanum tuberosum
Source: MapMan bin assignment (PLAZA 5.0)

Genes assigned to this bin (13):
- LOC102605959 (protein NSP-INTERACTING KINASE 3)
- PGSC0003DMG400017690
- LOC102599584 (probable LRR receptor-like serine/threonine-protein kinase At5g10290)
- LOC102584901 (probable LRR receptor-like serine/threonine-protein kinase At4g30520)
- LOC102591832 (protein NSP-INTERACTING KINASE 1)
- LOC102584311 (protein NSP-INTERACTING KINASE 3-like)
- LOC102604943 (probable LRR receptor-like serine/threonine-protein kinase At5g63710)
- LOC102601043 (protein NSP-INTERACTING KINASE 1-like)
- LOC102601304 (probable LRR receptor-like serine/threonine-protein kinase At5g45780)
- LOC102601909 (protein NSP-INTERACTING KINASE 2-like)
- LOC102596011 (probable LRR receptor-like serine/threonine-protein kinase At5g10290)
- PGSC0003DMG400012594
- PGSC0003DMG400027536

Identifier: 18.4.1.2
Parent bin: Protein modification > phosphorylation > TKL protein kinase superfamily
